# Protein biosynthesis > translation initiation > Pre-Initiation Complex (PIC) module > eIF1 PIC assembly factor activity

Organism: Utricularia gibba
Source: MapMan bin assignment (PLAZA 5.0)

Protein biosynthesis > translation initiation > Pre-Initiation Complex (PIC) module > eIF1 PIC assembly factor activity > assembly factor (eIF1) (4):
- unitig_746.g26808
- unitig_578.g16767
- unitig_749.g13970
- unitig_26.g9966

Protein biosynthesis > translation initiation > Pre-Initiation Complex (PIC) module > eIF1 PIC assembly factor activity > assembly factor (eIF1A) (2):
unitig_8.g4992 unitig_578.g16487

Identifier: 17.4.1.1
Parent bin: Protein biosynthesis > translation initiation > Pre-Initiation Complex (PIC) module
Child terms with annotated genes: Protein biosynthesis > translation initiation > Pre-Initiation Complex (PIC) module > eIF1 PIC assembly factor activity > assembly factor (eIF1) (4); Protein biosynthesis > translation initiation > Pre-Initiation Complex (PIC) module > eIF1 PIC assembly factor activity > assembly factor (eIF1A) (2)
